One subsystem of EMBL GEMs Caulobacter henricii CB4, a genome-scale metabolic model of Caulobacter henricii CB4: 14 reactions and 8 genes.
The model file names no subsystems; reactions are grouped by the subsystem or pathway that their identifiers have in BiGG, VMH, KEGG or MetaCyc, so a group may be only a fragment of its pathway.

1. Ketogluconate transport via diffusion  extracellular to periplasm
   2-Dehydro-D-gluconate [extracellular space] <-> 2-Dehydro-D-gluconate [periplasm]

2. 4-Hydroxybenzoate transport (extracellular)
   4-Hydroxybenzoate [extracellular space] <-> 4-Hydroxybenzoate [periplasm]
   Genes: WP_062149395.1 or WP_062151089.1

3. Benzoate transport via diffusion (extracellular to periplasm)
   Benzoate [extracellular space] <-> Benzoate [periplasm]
   Genes: WP_062149395.1 or WP_062151089.1

4. Conyferyl alcohol transport via diffusion  extracellular to periplasm
   Coniferol [extracellular space] <-> Coniferol [periplasm]

5. Cromate transport via diffusion (extracellular to periplasm)
   Chromate [extracellular space] <-> Chromate [periplasm]
   Genes: WP_062149395.1 or WP_062151089.1

6. Fe-enterobactin transport via ton system (extracellular)
   Fe-enterobactin [extracellular space] + H+ [periplasm] -> H+ [cytosol] + Fe-enterobactin [periplasm]

7. Guanine transport via diffusion (extracellular to periplasm)
   Guanine [extracellular space] <-> Guanine [periplasm]
   Genes: WP_062149395.1 or WP_062151089.1

8. 4-hydroxyphenylacetate transport via diffusion (extracellular to periplasm)
   4-Hydroxyphenylacetate [extracellular space] <-> 4-Hydroxyphenylacetate [periplasm]
   Genes: WP_062146008.1 or WP_062147009.1

9. KDO(2)-lipid IV A transport via vector (periplasm to extracellular)
   KDO(2)-lipid IV(A) [periplasm] -> KDO(2)-lipid IV(A) [extracellular space]

10. Toluene  outer membrane porin transport
   Toluene [extracellular space] <-> Toluene [periplasm]
   Genes: WP_062149395.1 or WP_062151089.1

11. Novobiocin transport via diffusion (extracellular to periplasm)
   Novobiocin [extracellular space] <-> Novobiocin [periplasm]
   Genes: none (spontaneous)

12. Novobiocin transport via TolC system
   H+ [periplasm] + Novobiocin [periplasm] -> H+ [cytosol] + Novobiocin [extracellular space]
   Genes: (WP_062145688.1 and WP_062145691.1 and WP_062146668.1) or (WP_062145691.1 and WP_062146668.1 and WP_062148422.1)

13. Rifampin transport via diffusion (extracellular to periplasm)
   Rifampin [extracellular space] <-> Rifampin [periplasm]
   Genes: none (spontaneous)

14. Rifampin transport via TolC system
   H+ [periplasm] + Rifampin [periplasm] -> H+ [cytosol] + Rifampin [extracellular space]
   Genes: (WP_062145688.1 and WP_062145691.1 and WP_062146668.1) or (WP_062145691.1 and WP_062146668.1 and WP_062148422.1)

Genes: WP_062149395.1, WP_062151089.1, WP_062146008.1, WP_062147009.1, WP_062145688.1, WP_062145691.1, WP_062146668.1, WP_062148422.1

Subsystem: Transport, Outer Membrane